A KEGG organism pathway
Organism: Zymoseptoria tritici (Eukaryotes > Fungi > Ascomycetes > Dothideomycetes)
Projected from a reference pathway through KEGG orthologs, so not all of it need apply to this organism.

Genes
  MgHpr5 (MYCGRDRAFT_71932): hypothetical protein [K03657; EC 5.6.2.4]
  MYCGRDRAFT_46230: SCF ubiquitin ligase complex subunit HRT1 [K03868; EC 2.3.2.32]
  MYCGRDRAFT_37498: hypothetical protein [K10609]
  MYCGRDRAFT_87400: hypothetical protein [K10610]
  MYCGRDRAFT_41034: hypothetical protein [K10838]
  MYCGRDRAFT_57932: hypothetical protein [K10838]
  MYCGRDRAFT_103502: hypothetical protein [K10839]
  MYCGRDRAFT_74201: hypothetical protein [K10570]
  MYCGRDRAFT_10100: SNF2 family DNA repair and recombination protein [K10841]
  MYCGRDRAFT_99873: DNA-directed RNA polymerase II subunit RPB1 [K03006; EC 2.7.7.6]
  MYCGRDRAFT_99853: DNA-directed RNA polymerase II subunit RPB2 [K03010; EC 2.7.7.6]
  MYCGRDRAFT_67037: hypothetical protein [K03011]
  MYCGRDRAFT_98518: hypothetical protein [K03012]
  MYCGRDRAFT_43980: hypothetical protein [K03013]
  MYCGRDRAFT_33005: hypothetical protein [K03014]
  MYCGRDRAFT_66842: hypothetical protein [K03015]
  MYCGRDRAFT_47713: hypothetical protein [K03016]
  MYCGRDRAFT_69782: hypothetical protein [K03017]
  MYCGRDRAFT_103070: hypothetical protein [K03007]
  MYCGRDRAFT_78914: hypothetical protein [K03009]
  MYCGRDRAFT_105083: hypothetical protein [K03008]
  KIN28 (MYCGRDRAFT_45390): serine/threonine protein kinase, CMGC family, CDC2/CDK subfamily [K02202; EC 2.7.11.22, 2.7.11.23]
  MYCGRDRAFT_25437: hypothetical protein [K10842]
  MYCGRDRAFT_110410: hypothetical protein [K06634]
  MYCGRDRAFT_110466: hypothetical protein [K10843; EC 5.6.2.4]
  MYCGRDRAFT_43883: DNA repair helicase [K10844; EC 5.6.2.3]
  MYCGRDRAFT_70456: hypothetical protein [K03141]
  MYCGRDRAFT_37615: hypothetical protein [K03142]
  MYCGRDRAFT_75897: hypothetical protein [K03143]
  MYCGRDRAFT_69317: hypothetical protein [K03144]
  MYCGRDRAFT_109224: hypothetical protein [K10846]
  MYCGRDRAFT_105537: hypothetical protein [K10847]
  MYCGRDRAFT_109907: hypothetical protein [K07466]
  MYCGRDRAFT_95717: hypothetical protein [K10739]
  MYCGRDRAFT_108196: hypothetical protein [K10740]
  MYCGRDRAFT_41772: hypothetical protein [K10848; EC 3.1.-.-]
  MYCGRDRAFT_24762: hypothetical protein [K10849]
  MYCGRDRAFT_35747: DNA polymerase delta catalytic subunit [K02327; EC 2.7.7.7]
  MYCGRDRAFT_45479: hypothetical protein [K02328]
  MYCGRDRAFT_87430: hypothetical protein [K03504]
  MYCGRDRAFT_47547: hypothetical protein [K03505]
  MYCGRDRAFT_76789: hypothetical protein [K02324; EC 2.7.7.7]
  MYCGRDRAFT_86683: hypothetical protein [K02325; EC 2.7.7.7]
  MYCGRDRAFT_100061: hypothetical protein [K04802]
  MYCGRDRAFT_32502: hypothetical protein [K10754]
  MYCGRDRAFT_100072: replication factor C subunit 2 [K10755]
  MYCGRDRAFT_76271: replication factor C subunit 4 [K10755]
  MYCGRDRAFT_110326: hypothetical protein [K10756]
  MYCGRDRAFT_85700: replication factor C subunit 5 [K10756]
  MYCGRDRAFT_31749: hypothetical protein [K10747; EC 6.5.1.1, 6.5.1.6, 6.5.1.7]

The pathway described above: Nucleotide excision repair - Zymoseptoria tritici
KEGG pathway ztr03420
Class: Genetic Information Processing > Replication and repair

Nucleotide excision repair (NER) is a mechanism to recognize and repair bulky DNA damage caused by compounds, environmental carcinogens, and exposure to UV-light. In humans hereditary defects in the NER pathway are linked to at least three diseases: xeroderma pigmentosum (XP), Cockayne syndrome (CS), and trichothiodystrophy (TTD). The repair of damaged DNA involves at least 30 polypeptides within two different sub-pathways of NER known as transcription-coupled repair (TCR-NER) and global genome repair (GGR-NER). TCR refers to the expedited repair of lesions located in the actively transcribed strand of genes by RNA polymerase II (RNAP II). In GGR-NER the first step of damage recognition involves XPC-hHR23B complex together with XPE complex (in prokaryotes, uvrAB complex). The following steps of GGR-NER and TCR-NER are similar.
